KEGG_ANAPHASE-PROMOTING_COMPLEX_SUBUNIT_10
Populus trichocarpa, PlantGSEA

anaphase-promoting complex subunit 10

Genes (2):
Potri.005G121700 Potri.007G023500
